Organism: Siminovitchia acidinfaciens. Proteins placed by automatic annotation (unreviewed entries).

Sub-pathway: L-glutamate 5-semialdehyde from L-glutamate
Step 1 of 2: glutamate 5-kinase (EC 2.7.2.11). Genes: proB (D4T97_014430, A0A429XX53)
  L-glutamate + ATP = L-glutamyl 5-phosphate + ADP [RHEA:14877]
Step 2 of 2: glutamate-5-semialdehyde dehydrogenase (EC 1.2.1.41). Genes: proA (D4T97_014425, A0A429XX51)
  L-glutamate 5-semialdehyde + phosphate + NADP(+) = L-glutamyl 5-phosphate + NADPH + H(+) [RHEA:19541]

Sub-pathway: L-glutamate 5-semialdehyde from L-ornithine
Step 1 of 1: ornithine aminotransferase (EC 2.6.1.13). Genes: rocD (D4T97_004215, A0A429Y8F1)
  a 2-oxocarboxylate + L-ornithine = L-glutamate 5-semialdehyde + an L-alpha-amino acid [RHEA:13877]

Sub-pathway: L-proline from L-glutamate 5-semialdehyde
Step 1 of 1: pyrroline-5-carboxylate reductase (EC 1.5.1.2). Genes: proC (D4T97_012805, A0A429XYD5)
  L-proline + NAD(+) = (S)-1-pyrroline-5-carboxylate + NADH + 2 H(+) [RHEA:14105]
  L-proline + NADP(+) = (S)-1-pyrroline-5-carboxylate + NADPH + 2 H(+) [RHEA:14109]

Pathway: L-proline biosynthesis (amino-acid biosynthesis) in Siminovitchia acidinfaciens.
